Carbohydrate-active enzymes of one genome, by CAZy family (locus or protein name [GenBank protein]).
Glycoside Hydrolases (GH) in 4 proteins; GlycosylTransferases (GT) in 9 proteins; Carbohydrate-Binding Modules (CBM) in 1 proteins

GH25 (3): C5Q96_07785 [AVM48757.1]; C5Q96_03870 [AVM48022.1]; C5Q96_00775 [AVM47472.1]
GH73 (1): C5Q96_02930 [AVM47863.1]
GT2 (2): C5Q96_06555 [AVM48525.1]; C5Q96_06345 [AVM48486.1]
GT4 (3): C5Q96_07710 [AVM48971.1]; C5Q96_07760 [AVM48752.1]; C5Q96_00975 [AVM47512.1]
GT28 (1): C5Q96_01635 (MurG) [AVM47638.1]
GT51 (2): C5Q96_02400 [AVM47767.1]; C5Q96_01935 [AVM47682.1]
GT119 (1): C5Q96_01630 (FtsW) [AVM47637.1]
CBM50 (1): C5Q96_07410 [AVM48688.1]

Together, these records describe Mogibacterium diversum CCUG 47132.